# Carbohydrate metabolism > starch metabolism > biosynthesis > starch synthase activities > starch synthase (SSIII)

Organism: Marchantia polymorpha
Source: MapMan bin assignment (MapMan store resource 538)

Genes assigned to this bin (1):
- mapoly0055s0049

Identifier: 3.2.2.4.3
Parent bin: Carbohydrate metabolism > starch metabolism > biosynthesis > starch synthase activities
